A KEGG organism pathway
Organism: Methylobacterium sp. 4-46 (Prokaryotes > Bacteria > Alphaproteobacteria > Methylobacterium)
Derived from the reference map by orthology, which does not show that the pathway is active here.

[Genes]
- M446_R0021: 16S ribosomal RNA [K01977]
- M446_R0029: 16S ribosomal RNA [K01977]
- M446_R0033: 16S ribosomal RNA [K01977]
- M446_R0051: 16S ribosomal RNA [K01977]
- M446_R0059: 16S ribosomal RNA [K01977]
- M446_R0070: 16S ribosomal RNA [K01977]
- M446_R0018: 23S ribosomal RNA [K01980]
- M446_R0031: 23S ribosomal RNA [K01980]
- M446_R0035: 23S ribosomal RNA [K01980]
- M446_R0048: 23S ribosomal RNA [K01980]
- M446_R0062: 23S ribosomal RNA [K01980]
- M446_R0073: 23S ribosomal RNA [K01980]
- M446_R0017: 5S ribosomal RNA [K01985]
- M446_R0032: 5S ribosomal RNA [K01985]
- M446_R0036: 5S ribosomal RNA [K01985]
- M446_R0047: 5S ribosomal RNA [K01985]
- M446_R0063: 5S ribosomal RNA [K01985]
- M446_R0074: 5S ribosomal RNA [K01985]
- M446_6076: ribosomal protein S1 [K02945]
- M446_4827: ribosomal protein S2 [K02967]
- M446_0347: ribosomal protein S3 [K02982]
- M446_2249: RNA-binding S4 domain protein [K02986]
- M446_0336: ribosomal protein S5 [K02988]
- M446_2590: ribosomal protein S6 [K02990]
- M446_0357: ribosomal protein S7 [K02992]
- M446_0339: ribosomal protein S8 [K02994]
- M446_4611: ribosomal protein S9 [K02996]
- M446_0354: ribosomal protein S10 [K02946]
- M446_0330: ribosomal protein S11 [K02948]
- M446_0358: ribosomal protein S12 [K02950]
- M446_0331: ribosomal protein S13 [K02952]
- M446_0340: ribosomal protein S14 [K02954]
- M446_4915: ribosomal protein S15 [K02956]
- M446_3682: ribosomal protein S16 [K02959]
- M446_0344: ribosomal protein S17 [K02961]
- M446_2591: ribosomal protein S18 [K02963]
- M446_0349: ribosomal protein S19 [K02965]
- M446_6963: ribosomal protein S20 [K02968]
- M446_0684: ribosomal protein S21 [K02970]
- M446_0365: ribosomal protein L1 [K02863]
- M446_0350: ribosomal protein L2 [K02886]
- M446_0353: ribosomal protein L3 [K02906]
- M446_0352: ribosomal protein L4/L1e [K02926]
- M446_0341: ribosomal protein L5 [K02931]
- M446_0338: ribosomal protein L6 [K02933]
- M446_2593: ribosomal protein L9 [K02939]
- M446_0362: ribosomal protein L10 [K02864]
- M446_0366: ribosomal protein L11 [K02867]
- M446_0361: ribosomal protein L7/L12 [K02935]
- M446_4612: ribosomal protein L13 [K02871]
- M446_0343: ribosomal protein L14 [K02874]
- M446_0334: ribosomal protein L15 [K02876]
- M446_0346: ribosomal protein L16 [K02878]
- M446_0328: ribosomal protein L17 [K02879]
- M446_0337: ribosomal protein L18 [K02881]
- M446_3396: ribosomal protein L19 [K02884]
- M446_5320: ribosomal protein L20 [K02887]
- M446_4210: ribosomal protein L21 [K02888]
- M446_0348: ribosomal protein L22 [K02890]
- M446_0351: Ribosomal protein L25/L23 [K02892]
- M446_0342: ribosomal protein L24 [K02895]
- M446_2392: ribosomal 5S rRNA E-loop binding protein Ctc/L25/TL5 [K02897]
- M446_4211: ribosomal protein L27 [K02899]
- M446_3667: ribosomal protein L28 [K02902]
- M446_0345: ribosomal protein L29 [K02904]
- M446_0335: ribosomal protein L30 [K02907]
- M446_4329: ribosomal protein L31 [K02909]
- M446_5277: ribosomal protein L32 [K02911]
- M446_6677: ribosomal protein L33 [K02913]
- M446_5079: ribosomal protein L34 [K02914]
- M446_5321: ribosomal protein L35 [K02916]
- M446_5210: ribosomal protein L36 [K02919]

Name of this pathway: Ribosome - Methylobacterium sp. 4-46
KEGG pathway met03010
Class: Genetic Information Processing > Translation
